LPS lipid A biosynthesis in Calidithermus terrae

Class: Bacterial outer membrane biogenesis. Proteins placed by automatic annotation (unreviewed entries).

Member: UDP-N-acetylglucosamine diphosphorylase (EC 2.7.7.23); glucosamine-1-phosphate N-acetyltransferase (EC 2.3.1.157). Genes: glmU (Mterra_01077, A0A399ETL2)
  N-acetyl-alpha-D-glucosamine 1-phosphate + UTP + H(+) = UDP-N-acetyl-alpha-D-glucosamine + diphosphate [RHEA:13509]
  alpha-D-glucosamine 1-phosphate + acetyl-CoA = N-acetyl-alpha-D-glucosamine 1-phosphate + CoA + H(+) [RHEA:13725]
